Organism: Rufibacter tibetensis. Proteins placed by automatic annotation (unreviewed entries).

Sub-pathway: L-lysine from L-alpha-aminoadipate (fungal route)
Step 3 of 3: saccharopine dehydrogenase (NAD(+), L-lysine-forming) (EC 1.5.1.7). Genes: DC20_09895 (A0A0P0CX70)
  L-saccharopine + NAD(+) + H2O = L-lysine + 2-oxoglutarate + NADH + H(+) [RHEA:12440]

Pathway: L-lysine biosynthesis via AAA pathway (amino-acid biosynthesis) in Rufibacter tibetensis.
